Organism: Carica papaya
Source: MapMan bin assignment (PLAZA 5.0)

5'-end capping (5):
Cpa.g.sc128.59, Cpa.g.sc56.109, Cpa.g.sc80.125, Cpa.g.sc83.87, Cpa.g.sc84.9

Messenger ribonucleoparticle (mRNP) export (29):
Cpa.g.sc28.145, Cpa.g.sc12.78, Cpa.g.sc33.154, Cpa.g.sc283.9, Cpa.g.sc13.88, Cpa.g.sc14.58, Cpa.g.sc188.9, Cpa.g.sc49.27, Cpa.g.sc27.52, Cpa.g.sc2.153, Cpa.g.sc16.69, Cpa.g.sc119.16, Cpa.g.sc2267.1, Cpa.g.sc119.15, Cpa.g.sc1111.1, Cpa.g.sc119.18, Cpa.g.sc259.6, Cpa.g.sc2.149, Cpa.g.sc415.3, Cpa.g.sc1914.1, Cpa.g.sc55.154, Cpa.g.sc124.38, Cpa.g.sc79.29, Cpa.g.sc51.83, Cpa.g.sc80.45,
Cpa.g.sc114.33, Cpa.g.sc5.123, Cpa.g.sc190.14, Cpa.g.sc1.303

Organelle machinery (121):
Cpa.g.c28389.1 Cpa.g.c31488 Cpa.g.c32383.2 Cpa.g.c32761 Cpa.g.c34851.2 Cpa.g.sc0.120 Cpa.g.sc1.245 Cpa.g.sc1.94 Cpa.g.sc104.10 Cpa.g.sc108.35 Cpa.g.sc110.18 Cpa.g.sc113.24 Cpa.g.sc114.43 Cpa.g.sc115.26 Cpa.g.sc116.47 Cpa.g.sc117.17 Cpa.g.sc1222.1 Cpa.g.sc128.30 Cpa.g.sc13.140 Cpa.g.sc13.21 Cpa.g.sc13.91 Cpa.g.sc131.58 Cpa.g.sc136.51 Cpa.g.sc142.2 Cpa.g.sc150.57
Cpa.g.sc151.12 Cpa.g.sc157.51 Cpa.g.sc161.31 Cpa.g.sc166.10 Cpa.g.sc166.11 Cpa.g.sc17.236 Cpa.g.sc170.50 Cpa.g.sc170.56 Cpa.g.sc177.10 Cpa.g.sc18.168 Cpa.g.sc188.6 Cpa.g.sc19.116 Cpa.g.sc193.15 Cpa.g.sc1931.1 Cpa.g.sc2.208 Cpa.g.sc20.123 Cpa.g.sc209.4 Cpa.g.sc209.6 Cpa.g.sc211.28 Cpa.g.sc222.12 Cpa.g.sc23.171 Cpa.g.sc23.61 Cpa.g.sc25.126 Cpa.g.sc25.15 Cpa.g.sc25.26
Cpa.g.sc25.40 Cpa.g.sc25.58 Cpa.g.sc26.112 Cpa.g.sc26.199 Cpa.g.sc273.8 Cpa.g.sc285.7 Cpa.g.sc2869.3 Cpa.g.sc29.6 Cpa.g.sc2900.3 Cpa.g.sc3.101 Cpa.g.sc3.394 Cpa.g.sc3.405 Cpa.g.sc3.62 Cpa.g.sc30.94 Cpa.g.sc33.110 Cpa.g.sc33.160 Cpa.g.sc332.5 Cpa.g.sc34.202 Cpa.g.sc370.4 Cpa.g.sc4.211 Cpa.g.sc40.34 Cpa.g.sc42.164 Cpa.g.sc42.171 Cpa.g.sc44.22 Cpa.g.sc46.180
Cpa.g.sc48.184 Cpa.g.sc48.194 Cpa.g.sc48.234 Cpa.g.sc48.69 Cpa.g.sc49.64 Cpa.g.sc5.288 Cpa.g.sc5.319 Cpa.g.sc5.353 Cpa.g.sc50.124 Cpa.g.sc50.153 Cpa.g.sc53.103 Cpa.g.sc58.105 Cpa.g.sc58.44 Cpa.g.sc6.135 Cpa.g.sc6.46 Cpa.g.sc62.17 Cpa.g.sc62.53 Cpa.g.sc66.92 Cpa.g.sc665.1 Cpa.g.sc68.20 Cpa.g.sc69.74 Cpa.g.sc7.222 Cpa.g.sc7.240 Cpa.g.sc7.44 Cpa.g.sc70.78
Cpa.g.sc71.41 Cpa.g.sc72.29 Cpa.g.sc73.5 Cpa.g.sc75.42 Cpa.g.sc75.59 Cpa.g.sc8.104 Cpa.g.sc8.267 Cpa.g.sc8.303 Cpa.g.sc80.121 Cpa.g.sc80.128 Cpa.g.sc80.3 Cpa.g.sc81.55 Cpa.g.sc81.64 Cpa.g.sc84.62 Cpa.g.sc9.62 Cpa.g.sc90.56 Cpa.g.sc92.108 Cpa.g.sc92.21 Cpa.g.sc94.58 Cpa.g.sc95.42 Cpa.g.sc97.16

Pre-mRNA splicing (129):
Cpa.g.c24967.7, Cpa.g.c25278.1, Cpa.g.c28755, Cpa.g.c30383, Cpa.g.c32989, Cpa.g.c34811.1, Cpa.g.c34989, Cpa.g.c36979, Cpa.g.c38821, Cpa.g.c40110, Cpa.g.c41892, Cpa.g.sc0.127, Cpa.g.sc1.137, Cpa.g.sc1.306, Cpa.g.sc1.324, Cpa.g.sc1.413, Cpa.g.sc103.15, Cpa.g.sc109.39, Cpa.g.sc109.41, Cpa.g.sc11.53, Cpa.g.sc110.6, Cpa.g.sc112.66, Cpa.g.sc114.20, Cpa.g.sc119.64, Cpa.g.sc120.6,
Cpa.g.sc122.38, Cpa.g.sc123.38, Cpa.g.sc126.37, Cpa.g.sc128.68, Cpa.g.sc13.282, Cpa.g.sc1346.3, Cpa.g.sc136.74, Cpa.g.sc148.25, Cpa.g.sc157.53, Cpa.g.sc16.189, Cpa.g.sc16.86, Cpa.g.sc17.116, Cpa.g.sc17.20, Cpa.g.sc17.91, Cpa.g.sc173.14, Cpa.g.sc173.41, Cpa.g.sc18.90, Cpa.g.sc1890.1, Cpa.g.sc19.278, Cpa.g.sc2.167, Cpa.g.sc2.341, Cpa.g.sc20.22, Cpa.g.sc20.93, Cpa.g.sc21.98, Cpa.g.sc2145.2,
Cpa.g.sc2176.1, Cpa.g.sc23.36, Cpa.g.sc233.9, Cpa.g.sc25.142, Cpa.g.sc25.59, Cpa.g.sc259.6, Cpa.g.sc2660.1, Cpa.g.sc27.112, Cpa.g.sc27.62, Cpa.g.sc2713.1, Cpa.g.sc2782.1, Cpa.g.sc285.3, Cpa.g.sc292.8, Cpa.g.sc3.120, Cpa.g.sc3.248, Cpa.g.sc3.325, Cpa.g.sc3.4, Cpa.g.sc3.57, Cpa.g.sc3.67, Cpa.g.sc3.69, Cpa.g.sc306.1, Cpa.g.sc327.5, Cpa.g.sc337.6, Cpa.g.sc337.7, Cpa.g.sc3384.1,
Cpa.g.sc34.134, Cpa.g.sc353.4, Cpa.g.sc3559.1, Cpa.g.sc36.108, Cpa.g.sc37.142, Cpa.g.sc3709.1, Cpa.g.sc40.1, Cpa.g.sc42.90, Cpa.g.sc43.153, Cpa.g.sc44.4, Cpa.g.sc44.55, Cpa.g.sc44.58, Cpa.g.sc47.49, Cpa.g.sc48.144, Cpa.g.sc48.207, Cpa.g.sc5.1, Cpa.g.sc50.145, Cpa.g.sc501.1, Cpa.g.sc51.61, Cpa.g.sc51.65, Cpa.g.sc52.16, Cpa.g.sc52.83, Cpa.g.sc523.4, Cpa.g.sc53.138, Cpa.g.sc594.2,
Cpa.g.sc601.1, Cpa.g.sc63.9, Cpa.g.sc67.49, Cpa.g.sc69.10, Cpa.g.sc69.19, Cpa.g.sc69.32, Cpa.g.sc69.34, Cpa.g.sc69.68, Cpa.g.sc7.148, Cpa.g.sc7.82, Cpa.g.sc701.2, Cpa.g.sc73.18, Cpa.g.sc75.43, Cpa.g.sc80.4, Cpa.g.sc801.3, Cpa.g.sc82.61, Cpa.g.sc824.3, Cpa.g.sc85.26, Cpa.g.sc87.109, Cpa.g.sc87.24, Cpa.g.sc875.1, Cpa.g.sc9.157, Cpa.g.sc9.221, Cpa.g.sc9.252, Cpa.g.sc9.261,
Cpa.g.sc91.57, Cpa.g.sc94.34, Cpa.g.sc94.39, Cpa.g.sc94.42

3'-end (39):
Cpa.g.sc11.150, Cpa.g.sc116.22, Cpa.g.sc209.37, Cpa.g.sc18.228, Cpa.g.sc9.23, Cpa.g.sc111.49, Cpa.g.sc513.3, Cpa.g.sc11.147, Cpa.g.sc26.136, Cpa.g.sc3.508, Cpa.g.sc118.41, Cpa.g.sc371.3, Cpa.g.sc64.48, Cpa.g.sc5.76, Cpa.g.sc13.217, Cpa.g.sc26.137, Cpa.g.sc94.80, Cpa.g.sc3.264, Cpa.g.sc96.50, Cpa.g.sc33.86, Cpa.g.sc2.191, Cpa.g.sc513.4, Cpa.g.sc11.146, Cpa.g.c26789.4, Cpa.g.sc11.148,
Cpa.g.sc25.22, Cpa.g.sc198.19, Cpa.g.sc3.454, Cpa.g.sc55.85, Cpa.g.sc30.122, Cpa.g.sc366.1, Cpa.g.sc53.64, Cpa.g.sc17.104, Cpa.g.sc29.189, Cpa.g.sc861.1, Cpa.g.sc529.1, Cpa.g.sc46.127, Cpa.g.c42185, Cpa.g.sc107.45

Surveillance (42):
Cpa.g.c39665, Cpa.g.c39914, Cpa.g.sc1.234, Cpa.g.sc10.40, Cpa.g.sc104.90, Cpa.g.sc108.59, Cpa.g.sc112.72, Cpa.g.sc115.29, Cpa.g.sc1156.4, Cpa.g.sc12.117, Cpa.g.sc12.90, Cpa.g.sc124.56, Cpa.g.sc139.44, Cpa.g.sc165.1, Cpa.g.sc173.40, Cpa.g.sc179.38, Cpa.g.sc18.231, Cpa.g.sc194.16, Cpa.g.sc195.21, Cpa.g.sc195.38, Cpa.g.sc21.99, Cpa.g.sc211.23, Cpa.g.sc23.2, Cpa.g.sc252.5, Cpa.g.sc27.194,
Cpa.g.sc28.112, Cpa.g.sc3.336, Cpa.g.sc34.223, Cpa.g.sc36.128, Cpa.g.sc36.27, Cpa.g.sc36.98, Cpa.g.sc51.92, Cpa.g.sc53.83, Cpa.g.sc587.1, Cpa.g.sc6.358, Cpa.g.sc65.7, Cpa.g.sc8.302, Cpa.g.sc80.55, Cpa.g.sc84.28, Cpa.g.sc87.78, Cpa.g.sc9.125, Cpa.g.sc98.58

Modification (79):
Cpa.g.c29031.3, Cpa.g.c44268, Cpa.g.sc10.203, Cpa.g.sc10.5, Cpa.g.sc104.20, Cpa.g.sc104.21, Cpa.g.sc106.92, Cpa.g.sc108.31, Cpa.g.sc108.78, Cpa.g.sc113.43, Cpa.g.sc113.45, Cpa.g.sc115.22, Cpa.g.sc117.72, Cpa.g.sc119.30, Cpa.g.sc12.18, Cpa.g.sc12.256, Cpa.g.sc125.12, Cpa.g.sc128.31, Cpa.g.sc128.32, Cpa.g.sc128.33, Cpa.g.sc128.34, Cpa.g.sc129.26, Cpa.g.sc131.17, Cpa.g.sc1337.1, Cpa.g.sc14.10,
Cpa.g.sc14.212, Cpa.g.sc140.43, Cpa.g.sc146.18, Cpa.g.sc146.48, Cpa.g.sc150.5, Cpa.g.sc1652.2, Cpa.g.sc171.15, Cpa.g.sc176.10, Cpa.g.sc18.102, Cpa.g.sc18.234, Cpa.g.sc198.24, Cpa.g.sc2153.1, Cpa.g.sc216.14, Cpa.g.sc23.143, Cpa.g.sc247.5, Cpa.g.sc2545.1, Cpa.g.sc257.3, Cpa.g.sc26.127, Cpa.g.sc26.233, Cpa.g.sc26.238, Cpa.g.sc26.239, Cpa.g.sc26.243, Cpa.g.sc26.268, Cpa.g.sc2698.1, Cpa.g.sc27.228,
Cpa.g.sc312.3, Cpa.g.sc34.17, Cpa.g.sc35.80, Cpa.g.sc36.132, Cpa.g.sc4.149, Cpa.g.sc41.63, Cpa.g.sc42.153, Cpa.g.sc450.5, Cpa.g.sc466.9, Cpa.g.sc48.154, Cpa.g.sc51.111, Cpa.g.sc53.145, Cpa.g.sc543.2, Cpa.g.sc55.83, Cpa.g.sc566.1, Cpa.g.sc6.243, Cpa.g.sc66.10, Cpa.g.sc67.77, Cpa.g.sc7.156, Cpa.g.sc77.98, Cpa.g.sc8.166, Cpa.g.sc8.28, Cpa.g.sc84.3, Cpa.g.sc845.1, Cpa.g.sc898.4,
Cpa.g.sc9.295, Cpa.g.sc91.65, Cpa.g.sc92.52, Cpa.g.sc98.30

Ribonuclease activities (19):
Cpa.g.sc112.76, Cpa.g.sc132.51, Cpa.g.sc139.4, Cpa.g.sc17.217, Cpa.g.sc18.67, Cpa.g.sc18.69, Cpa.g.sc2.32, Cpa.g.sc23.87, Cpa.g.sc26.278, Cpa.g.sc3.182, Cpa.g.sc32.120, Cpa.g.sc34.31, Cpa.g.sc36.22, Cpa.g.sc39.99, Cpa.g.sc45.33, Cpa.g.sc45.44, Cpa.g.sc49.100, Cpa.g.sc57.16, Cpa.g.sc8.174

Chaperone activities (4):
Cpa.g.sc36.17, Cpa.g.sc37.170, Cpa.g.sc6.261, Cpa.g.sc78.77

MRNA sequestration (18):
Cpa.g.sc92.23, Cpa.g.sc13.245, Cpa.g.sc83.75, Cpa.g.sc87.25, Cpa.g.sc34.104, Cpa.g.sc59.3, Cpa.g.sc13.196, Cpa.g.sc64.4, Cpa.g.sc198.41, Cpa.g.sc84.66, Cpa.g.sc1427.1, Cpa.g.sc97.13, Cpa.g.sc25.147, Cpa.g.sc14.183, Cpa.g.sc746.3, Cpa.g.sc97.14, Cpa.g.sc62.34, Cpa.g.sc112.6

MRNA silencing (24):
Cpa.g.c29936.3 Cpa.g.sc10.115 Cpa.g.sc103.67 Cpa.g.sc117.32 Cpa.g.sc117.8 Cpa.g.sc12.176 Cpa.g.sc13.78 Cpa.g.sc131.32 Cpa.g.sc131.35 Cpa.g.sc161.9 Cpa.g.sc166.41 Cpa.g.sc18.161 Cpa.g.sc19.271 Cpa.g.sc30.44 Cpa.g.sc397.1 Cpa.g.sc44.130 Cpa.g.sc5.107 Cpa.g.sc55.98 Cpa.g.sc57.74 Cpa.g.sc6.387 Cpa.g.sc62.44 Cpa.g.sc75.90 Cpa.g.sc76.2 Cpa.g.sc97.43

MapMan bin: RNA processing
Identifier: 16
Child terms with annotated genes: RNA processing > RNA 5'-end capping (5); RNA processing > messenger ribonucleoparticle (mRNP) export (29); RNA processing > organelle machinery (121); RNA processing > pre-mRNA splicing (129); RNA processing > RNA 3'-end processing (39); RNA processing > RNA surveillance (42); RNA processing > RNA modification (79); RNA processing > ribonuclease activities (19); RNA processing > RNA chaperone activities (4); RNA processing > mRNA sequestration (18); RNA processing > mRNA silencing (24)
